Glycine, serine and threonine metabolism - Duganella zoogloeoides
KEGG pathway dzo00260
Organism: Duganella zoogloeoides (Prokaryotes > Bacteria > Betaproteobacteria > Duganella)
Genes are placed on KEGG's reference pathway by orthology. The organism may not use every step.
Class: Metabolism > Amino acid metabolism

Serine is derived from 3-phospho-D-glycerate, an intermediate of glycolysis, and glycine is derived from serine. Threonine is an essential amino acid, which animals cannot synthesize. In bacteria and plants, threonine is derived from aspartate.

## Threonine biosynthesis, aspartate => homoserine => threonine (module M00018, complete in this genome)
1) L-Aspartate => 4-Phospho-L-aspartate. ATP + L-Aspartate <=> ADP + 4-Phospho-L-aspartate (R00480, EC 2.7.2.4). Catalysed by aspartate kinase: SR858_07930.
2) 4-Phospho-L-aspartate => L-Aspartate 4-semialdehyde. L-Aspartate 4-semialdehyde + Orthophosphate + NADP+ <=> 4-Phospho-L-aspartate + NADPH + H+ (R02291, EC 1.2.1.11). Catalysed by aspartate-semialdehyde dehydrogenase: asd (SR858_05820).
3) L-Aspartate 4-semialdehyde <=> L-Homoserine. L-Homoserine + NAD+ <=> L-Aspartate 4-semialdehyde + NADH + H+ (R01773, EC 1.1.1.3). Catalysed by homoserine dehydrogenase: SR858_06110. Alternatively: L-Homoserine + NADP+ <=> L-Aspartate 4-semialdehyde + NADPH + H+ (R01775, EC 1.1.1.3). Catalysed by homoserine dehydrogenase: SR858_06110.
4) L-Homoserine => O-Phospho-L-homoserine. ATP + L-Homoserine <=> ADP + O-Phospho-L-homoserine (R01771, EC 2.7.1.39). Catalysed by homoserine kinase type II: SR858_02595.
5) O-Phospho-L-homoserine => L-Threonine. O-Phospho-L-homoserine + H2O <=> L-Threonine + Orthophosphate (R01466, EC 4.2.3.1). Catalysed by threonine synthase: thrC (SR858_11800).

## Serine biosynthesis, glycerate-3P => serine (module M00020, complete in this genome)
1) 3-Phospho-D-glycerate <=> 3-Phosphonooxypyruvate. 3-Phospho-D-glycerate + NAD+ <=> 3-Phosphonooxypyruvate + NADH + H+ (R01513, EC 1.1.1.95). Catalysed by D-3-phosphoglycerate dehydrogenase / 2-oxoglutarate reductase: SR858_27280.
2) 3-Phosphonooxypyruvate <=> O-Phospho-L-serine. O-Phospho-L-serine + 2-Oxoglutarate <=> 3-Phosphonooxypyruvate + L-Glutamate (R04173, EC 2.6.1.52). Catalysed by phosphoserine aminotransferase: serC (SR858_20040).
3) O-Phospho-L-serine => L-Serine. O-Phospho-L-serine + H2O <=> L-Serine + Orthophosphate (R00582, EC 3.1.3.3). Catalysed by phosphoserine phosphatase: serB (SR858_10570).

## Glycine cleavage system (module M00621, complete in this genome)
1) Glycine + Lipoylprotein <=> [Protein]-S8-aminomethyldihydrolipoyllysine + CO2 (R03425, EC 1.4.4.2). Catalysed by glycine cleavage system P protein (glycine dehydrogenase): gcvP (SR858_14615).
2) [Protein]-S8-aminomethyldihydrolipoyllysine + Tetrahydrofolate <=> Dihydrolipoylprotein + 5,10-Methylenetetrahydrofolate + Ammonia (R04125, EC 2.1.2.10). Catalysed by glycine cleavage system T protein (aminomethyltransferase): gcvT (SR858_14605).
3) Dihydrolipoylprotein => Lipoylprotein. Dihydrolipoylprotein + NAD+ <=> Lipoylprotein + NADH + H+ (R03815, EC 1.8.1.4). Catalysed by dihydrolipoyl dehydrogenase: lpdA (SR858_04360), lpdA (SR858_18515), SR858_27010.
4) From the substrate of step 2: Glycine + Tetrahydrofolate => Ammonia + 5,10-Methylenetetrahydrofolate. Glycine + Tetrahydrofolate + NAD+ <=> 5,10-Methylenetetrahydrofolate + Ammonia + CO2 + NADH + H+ (R01221, EC 1.4.1.27). Catalysed by glycine cleavage system P protein (glycine dehydrogenase): gcvP; dihydrolipoyl dehydrogenase: lpdA, SR858_27010; glycine cleavage system T protein (aminomethyltransferase): gcvT; glycine cleavage system H protein: gcvH (SR858_14610).

## Cysteine biosynthesis, homocysteine + serine => cysteine (module M00338, complete in this genome)
1) L-Serine + L-Homocysteine => L-Cystathionine. L-Serine + L-Homocysteine <=> L-Cystathionine + H2O (R01290, EC 4.2.1.22). Catalysed by cystathionine beta-synthase: SR858_10215.
2) L-Cystathionine <=> L-Cysteine. L-Cystathionine + H2O <=> L-Cysteine + Ammonia + 2-Oxobutanoate (R01001, EC 4.4.1.1). Catalysed by cystathionine gamma-lyase: SR858_10210.

## Further reactions
- Glycine <=> L-Serine. 5,10-Methylenetetrahydrofolate + Glycine + H2O <=> Tetrahydrofolate + L-Serine (R00945, EC 2.1.2.1). Catalysed by glycine hydroxymethyltransferase: glyA (SR858_18890).
- L-Serine => Pyruvate. L-Serine <=> Pyruvate + Ammonia (R00220, EC 4.3.1.17, 4.3.1.19). Catalysed by L-serine dehydratase: SR858_11790; threonine dehydratase: ilvA (SR858_23840).
- L-Threonine <=> Glycine. L-Threonine <=> Glycine + Acetaldehyde (R00751, EC 4.1.2.48). Catalysed by threonine aldolase: ltaE (SR858_18030).
- Glycine <=> L-2-Amino-3-oxobutanoic acid. Acetyl-CoA + Glycine <=> CoA + L-2-Amino-3-oxobutanoic acid (R00371, EC 2.3.1.29). Catalysed by glycine C-acetyltransferase: SR858_01455, kbl (SR858_11780).
- Aminoacetone => Methylglyoxal. Aminoacetone + H2O + Oxygen <=> Methylglyoxal + Ammonia + Hydrogen peroxide (R02529, EC 1.4.3.4). Catalysed by monoamine oxidase: SR858_08560.
- Glycine <=> L-Allothreonine. L-Allothreonine <=> Glycine + Acetaldehyde (R06171, EC 4.1.2.48). Catalysed by threonine aldolase: ltaE.
- L-Allothreonine => L-2-Amino-3-oxobutanoic acid. L-Allothreonine + NADP+ <=> L-2-Amino-3-oxobutanoic acid + NADPH + H+ (R10851, EC 1.1.1.381). Catalysed by 3-hydroxy acid dehydrogenase / malonic semialdehyde reductase: SR858_18895.
- L-Threonine => 2-Oxobutanoate. L-Threonine <=> 2-Oxobutanoate + Ammonia (R00996, EC 4.3.1.19). Catalysed by threonine dehydratase: ilvA.
- L-Serine => L-Cysteine. L-Serine + Hydrogen sulfide <=> L-Cysteine + H2O (R00891, EC 4.2.1.22). Catalysed by cystathionine beta-synthase: SR858_10215.
- L-Serine => Phosphatidylserine. CDP-diacylglycerol + L-Serine <=> CMP + Phosphatidylserine (R01800, EC 2.7.8.8). Catalysed by CDP-diacylglycerol---serine O-phosphatidyltransferase: pssA (SR858_17950), pssA (SR858_27595).
- L-Serine => L-Tryptophan. L-Serine + Indoleglycerol phosphate <=> L-Tryptophan + D-Glyceraldehyde 3-phosphate + H2O (R02722, EC 4.2.1.20). Catalysed by tryptophan synthase alpha chain: trpA (SR858_05905); tryptophan synthase beta chain: trpB (SR858_05900).
- D-Glycerate <=> Hydroxypyruvate. D-Glycerate + NAD+ <=> Hydroxypyruvate + NADH + H+ (R01388, EC 1.1.1.29, 1.1.1.81). Catalysed by glycerate dehydrogenase: SR858_15545; glyoxylate/hydroxypyruvate reductase: SR858_26670.
- D-Glycerate <=> Hydroxypyruvate. D-Glycerate + NADP+ <=> Hydroxypyruvate + NADPH + H+ (R01392, EC 1.1.1.79, 1.1.1.81). Catalysed by glyoxylate/hydroxypyruvate reductase: SR858_26670.
- D-Glycerate => 2-Phospho-D-glycerate. D-Glycerate + ATP <=> 2-Phospho-D-glycerate + ADP (R08572, EC 2.7.1.165). Catalysed by glycerate 2-kinase: SR858_12020; glycerate 2-kinase: SR858_02825.
- 2-Phospho-D-glycerate <=> 3-Phospho-D-glycerate (R01518, EC 5.4.2.11). Catalysed by 2,3-bisphosphoglycerate-dependent phosphoglycerate mutase: gpmA (SR858_25030); 2,3-bisphosphoglycerate-dependent phosphoglycerate mutase: SR858_02410.

## Modules complete in this genome
- Serine biosynthesis, glycerate-3P => serine (M00020)
- Cysteine biosynthesis, homocysteine + serine => cysteine (M00338)
- Threonine biosynthesis, aspartate => homoserine => threonine (M00018)
- Glycine cleavage system (M00621)
